Methylerythritol phosphate pathway

Organism: Prunus persica
Source: Plant Reactome R-PPE-1119464; GO: isopentenyl diphosphate biosynthetic process, methylerythritol phosphate pathway (GO:0019288)

Inferred computationally, by protein orthology, from the curated rice pathway; names of forms and residue numbers follow that pathway's proteins.

Parent pathway: Cofactor biosyntheses

Steps, following the curated links (steps without a link are placed after those that make their inputs):

Reaction 1: 1-deoxy-D-xylulose-5-phosphate synthase
Inputs: GA3P + PYR
Outputs: 1-deoxy-D-xylulose 5-phosphate + CO2
Takes place in: plastid stroma
Enzyme or catalyst: 1-deoxy-D-xylulose-5-phosphate synthase, 1-deoxy-D-xylulose-5-phosphate synthase activity (EC 2.2.1.7)
Where:
  GA3P = D-glyceraldehyde 3-phosphate(2-)
  PYR = pyruvate
  1-deoxy-D-xylulose-5-phosphate synthase = any of LOC18791401, LOC18792377

Reaction 2: 2-C-methyl-D-erythritol-4-phosphate+NADP+->1-deoxy-D-xylulose 5-phosphate+NADPH
Inputs: 1-deoxy-D-xylulose 5-phosphate + NADPH
Outputs: 2-C-methyl-D-erythritol-4-phosphate + NADP+
Takes place in: plastid stroma
Enzyme or catalyst: LOC18776640, 1-deoxy-D-xylulose-5-phosphate reductoisomerase activity (EC 1.1.1.267)
Where:
  2-C-methyl-D-erythritol-4-phosphate = 2-C-methyl-D-erythritol 4-(dihydrogen phosphate)
Follows, from another pathway: 1-deoxy-D-xylulose-5-phosphate synthase (in Pyridoxal 5'-phosphate biosynthesis)
Leads to: step 3

Reaction 3: 2-C-methyl-D-erythritol 4-phosphate cytidylyltransferase
Inputs: 2-C-methyl-D-erythritol-4-phosphate + CTP
Outputs: 4-(cytidine 5'-diphospho)-2-C-methyl-D-erythritol + PPi
Takes place in: plastid stroma
Enzyme or catalyst: LOC18791835, 2-C-methyl-D-erythritol 4-phosphate cytidylyltransferase activity (EC 2.7.7.60)
Where:
  4-(cytidine 5'-diphospho)-2-C-methyl-D-erythritol = 4-CDP-2-C-methyl-D-erythritol
Leads to: step 4

Reaction 4: 4-(cytidine 5'-diphospho)-2-C-methyl-D-erythritol kinase
Inputs: 4-(cytidine 5'-diphospho)-2-C-methyl-D-erythritol + ATP
Outputs: 2-phospho-4-(cytidine 5'-diphospho)-2-C-methyl-D-erythritol + ADP
Takes place in: plastid stroma
Enzyme or catalyst: LOC18780928, 4-(cytidine 5'-diphospho)-2-C-methyl-D-erythritol kinase activity (EC 2.7.1.148)
Where:
  2-phospho-4-(cytidine 5'-diphospho)-2-C-methyl-D-erythritol = 4-CDP-2-C-methyl-D-erythritol 2-phosphate
Leads to: step 5

Reaction 5: 2-C-methyl-D-erythritol 2,4-cyclodiphosphate synthase
Inputs: 2-phospho-4-(cytidine 5'-diphospho)-2-C-methyl-D-erythritol
Outputs: 2-C-methyl-D-erythritol-2,4-cyclodiphosphate + cytidine 5'-monophosphate
Takes place in: plastid stroma
Enzyme or catalyst: 2-C-methyl-D-erythritol 2,4-cyclodiphosphate synthase., 2-C-methyl-D-erythritol 2,4-cyclodiphosphate synthase activity (EC 4.6.1.12)
Where:
  2-C-methyl-D-erythritol-2,4-cyclodiphosphate = 2-C-methyl-D-erythritol 2,4-cyclic diphosphate
  2-C-methyl-D-erythritol 2,4-cyclodiphosphate synthase. = any of LOC18776842, Homologues of eukaryotic aspartyl protease domain containing protein (LOC_OS07G40260.1)
  Homologues of eukaryotic aspartyl protease domain containing protein (LOC_OS07G40260.1) = any of LOC18790251, LOC18775218
Leads to: step 6

Reaction 6: 1-hydroxy-2-methyl-2-(E)-butenyl 4-diphosphate+H2O+a protein disulfide->2-C-methyl-D-erythritol-2,4-cyclodiphosphate+a protein dithiol
Inputs: 2-C-methyl-D-erythritol-2,4-cyclodiphosphate + a protein dithiol
Outputs: 1-hydroxy-2-methyl-2-(E)-butenyl 4-diphosphate + a protein disulfide + H2O
Takes place in: plastid stroma
Enzyme or catalyst: LOC18772619, oxidoreductase activity, acting on CH or CH2 groups, disulfide as acceptor (EC 1.17.4)
Where:
  a protein dithiol = protein dithiol
  1-hydroxy-2-methyl-2-(E)-butenyl 4-diphosphate = (2E)-4-hydroxy-3-methylbut-2-en-1-yl diphosphate
  a protein disulfide = protein disulfide

Reaction 7: 1-hydroxy-2-methyl-2-(E)-butenyl 4-diphosphate+NAD(P)H+H+->delta3-isopentenyl-PP+NAD(P)++H2O
Inputs: 1-hydroxy-2-methyl-2-(E)-butenyl 4-diphosphate + NAD(P)H + H+
Outputs: IPPP + H2O + NAD(P)+
Takes place in: plastid stroma
Enzyme or catalyst: LOC18767451, 4-hydroxy-3-methylbut-2-enyl diphosphate reductase activity (EC 1.17.7.4)
Where:
  NAD(P)H = any of NADH, NADPH
  IPPP = isopentenyl diphosphate(3-)
  NAD(P)+ = any of NAD+, NADP+
Leads to: step 8
Leads on, in another pathway, to: isopentenyl-diphosphate delta-isomerase (in Mevalonate pathway)

Reaction 8: Isopentenyl-diphosphate delta-isomerase
Inputs: IPPP
Outputs: DMAPP
Takes place in: plastid stroma
Where:
  DMAPP = prenyl diphosphate
Follows, from another pathway: diphosphomevalonate decarboxylase (in Mevalonate pathway)

Reaction 9: 1-hydroxy-2-methyl-2-(E)-butenyl 4-diphosphate+NAD(P)H+H+->dimethylallyl-PP+NAD(P)++H2O
Inputs: 1-hydroxy-2-methyl-2-(E)-butenyl 4-diphosphate + NAD(P)H + H+
Outputs: DMAPP + NAD(P)+ + H2O
Takes place in: plastid stroma
Enzyme or catalyst: LOC18767451, 4-hydroxy-3-methylbut-2-enyl diphosphate reductase activity (EC 1.17.7.4)

Members (10): LOC18767451, LOC18772619, LOC18775218, LOC18776640, LOC18776842, LOC18780928, LOC18790251, LOC18791401, LOC18791835, LOC18792377